1-deoxy-D-xylulose 5-phosphate biosynthesis in gamma proteobacterium HTCC2207

Class: Metabolic intermediate biosynthesis. Proteins placed by automatic annotation (unreviewed entries).

Sub-pathway: 1-deoxy-D-xylulose 5-phosphate from D-glyceraldehyde 3-phosphate and pyruvate
Step 1 of 1: 1-deoxy-D-xylulose-5-phosphate synthase (EC 2.2.1.7). Genes: dxs (GB2207_09676, Q1YUI8)
  D-glyceraldehyde 3-phosphate + pyruvate + H(+) = 1-deoxy-D-xylulose 5-phosphate + CO2 [RHEA:12605]
